Neuroactive ligand signaling - Ciona intestinalis (yellow sea squirt)
KEGG pathway cin04082
Organism: Ciona intestinalis (yellow sea squirt) (Eukaryotes > Animals > other Chordates > Tunicates)
Genes are placed on KEGG's reference pathway by orthology. The organism may not use every step.
Class: Environmental Information Processing > Signaling molecules and interaction

## Interactions and regulation (reference wiring, genes placed by orthology)
* Key: -> activation, -| inhibition, => induced expression, =| repressed expression, --- binding, -+- dissociation, ..> indirect effect, -/- lost interaction, ... state change.
* 445772 [GNAQ] -> 100182086 [PLCB]/100186259 [PLCB]
* L-Glutamate is linked to 100186847 [GRIN1]/101242030 [GRIN2A], 100175916 [GRIK2]/100187109 [GRIK3] and 100183879 [SLC1A1]/100187536 [SLC1A2] (relation type not given)
* Calcium cation/Sodium cation is linked to 100186847 [GRIN1]/101242030 [GRIN2A] (relation type not given)
* 100185405 [GNAS] -> 778532 [ADCY5]/100181005 [ADCY8]/100176999 [ADCY9]
* 778532 [ADCY5]/100181005 [ADCY8]/100176999 [ADCY9] is linked to 100176009 [PKA]/113474046 [PKA] via 3',5'-Cyclic AMP
* gi1 group (gi1, 100185742 [GNB5], 100186624 [GNAI], 104265955 [GNAI], 100182745 [GNB1]) -| 778532 [ADCY5]/100181005 [ADCY8]/100176999 [ADCY9]
* L-Adrenaline/L-Noradrenaline is linked to 100177102 [ADRB2] and 100184338 [ADRA2B] (relation type not given)
* 100184338 [ADRA2B] -> gi1 group
* 100177102 [ADRB2] -> 100185405 [GNAS]
* Sodium cation/Calcium cation is linked to 100175916 [GRIK2]/100187109 [GRIK3] (relation type not given)
* L-Glutamate is linked to vglut (relation type not given)
* 4-Aminobutanoate is linked to 100178585 [GABBR]/100180207 [GABBR], 100183705 [GABRA]/100186062 [GABRB]/100187032 [GABRP] and 100176179 [SLC6A11]/100183758 [SLC6A12] (relation type not given)
* 100178585 [GABBR]/100180207 [GABBR] -> gi1 group
* Glycine is linked to 100178559 [SLC6A5_9]/100178745 [SLC6A5_9] (relation type not given)
* 4-Aminobutanoate is linked to 100185142 [SLC32A] (relation type not given)
* Acetylcholine is linked to 100181813 [CHRM3]/100187284 [CHRM3], 100176265 [CHRM2] and nachr (relation type not given)
* 100176265 [CHRM2] -> gi1 group
* 100181813 [CHRM3]/100187284 [CHRM3] -> 445772 [GNAQ]
* Glycine is linked to 100185142 [SLC32A] (relation type not given)
* ache group (ache, 100180803 [ACHE], 100181357 [ACHE], 100185321 [ACHE]) is linked to chat via Choline
* chat is linked to vachtp via Acetylcholine
* Sodium cation/Calcium cation is linked to nachr (relation type not given)
* 100183486 [MC4R] -> 100185405 [GNAS]
* ATP is linked to 100181313 [SLC17A9] (relation type not given)
* Dopamine is linked to 101242573 [DRD1] (relation type not given)
* 101242573 [DRD1] -> 445772 [GNAQ]
* 100185405 [GNAS] -> 778532 [ADCY5]
* 778532 [ADCY5] is linked to 100176009 [PKA]/113474046 [PKA] via 3',5'-Cyclic AMP
* gi1 group -| 778532 [ADCY5]
* Serotonin is linked to 104266609 [HTR2], 100177390 [HTR1]/104265465 [HTR1] and 100187281 [SLC6A4] (relation type not given)
* 100177390 [HTR1]/104265465 [HTR1] -> gi1 group
* 104266609 [HTR2] -> 445772 [GNAQ]

## Genes
* chat (445622): choline acetyltransferase [K00623; EC 2.3.1.6]
* ache (100169895): acetylcholinesterase precursor [K01049; EC 3.1.1.7]
* 100180803: uncharacterized protein LOC100180803 [K01049; EC 3.1.1.7]
* 100181357: cAMP-regulated D2 protein-like [K01049; EC 3.1.1.7]
* 100185321: crystal protein [K01049; EC 3.1.1.7]
* 100176265: muscarinic acetylcholine receptor M2-like isoform X2 [K04130]
* 100181813: muscarinic acetylcholine receptor M4 [K04131]
* 100187284: muscarinic acetylcholine receptor M2-like [K04131]
* 100184338: adrenergic receptor alpha-2B [K04139]
* 100177102: adrenergic receptor beta-2 [K04142]
* 101242573: dopamine receptor D1 [K04144]
* 100177390: 5-hydroxytryptamine receptor 1A-like [K04153]
* 104265465: 5-hydroxytryptamine receptor 1A-like [K04153]
* 104266609: 5-hydroxytryptamine receptor 2 [K04157]
* 100183486: melanocortin 4 receptor [K04202]
* 100176009: cAMP-dependent protein kinase catalytic subunit alpha isoform X1 [K04345; EC 2.7.11.11]
* 113474046: cGMP-dependent protein kinase 2-like [K04345; EC 2.7.11.11]
* 100182745: guanine nucleotide-binding protein G(I)/G(S)/G(T) subunit beta-1 [K04536]
* 100185742: guanine nucleotide-binding protein subunit beta-5 [K04539]
* 100178585: gamma-aminobutyric acid type B receptor subunit 2-like isoform X1 [K04615]
* 100180207: gamma-aminobutyric acid type B receptor subunit 2-like [K04615]
* 100186624: guanine nucleotide-binding protein G(i) subunit alpha-like [K04630]
* 104265955: guanine nucleotide-binding protein alpha-4 subunit-like isoform X2 [K04630]
* gi1 (445618): G protein alpha subunit Gi [K04630]
* 100185405: guanine nucleotide-binding protein G(s) subunit alpha [K04632]
* 445772: guanine nucleotide-binding protein G(q) subunit alpha isoform X1 [K04634]
* nachr (100183680): nicotinic acetylcholine receptor alpha-6 [K04808]
* nachr (100175359): nicotinic acetylcholine receptor beta-2 [K04813]
* nachr (100179620): nicotinic acetylcholine receptor beta-2 [K04813]
* nachr (100180497): nicotinic acetylcholine receptor beta-2 [K04813]
* 100187281: solute carrier family 6 (neurotransmitter transporter, serotonin) member 4 [K05037]
* 100178559: sodium- and chloride-dependent glycine transporter 2-like [K05038]
* 100178745: sodium- and chloride-dependent GABA transporter 1 [K05038]
* 100176179: solute carrier family 6 (neurotransmitter transporter, GABA) member 11 [K05044]
* 100183758: solute carrier family 6 (neurotransmitter transporter, betaine/GABA) member 12 [K05045]
* 100183705: gamma-aminobutyric acid receptor subunit alpha [K05175]
* 100186062: gamma-aminobutyric acid receptor subunit beta [K05181]
* 100187032: gamma-aminobutyric acid receptor subunit pi [K05189]
* 100175916: glutamate receptor, ionotropic kainate 2 [K05202]
* 100187109: glutamate receptor, ionotropic kainate 3 [K05203]
* 100186847: glutamate receptor ionotropic, NMDA 1 [K05208]
* 101242030: glutamate receptor ionotropic, NMDA 2A [K05209]
* 100183879: excitatory amino acid transporter 3-like [K05612]
* 100187536: solute carrier family 1 (glial high affinity glutamate transporter), member 2 [K05613]
* 100182086: 1-phosphatidylinositol 4,5-bisphosphate phosphodiesterase beta-1 [K05858; EC 3.1.4.11]
* 100186259: 1-phosphatidylinositol 4,5-bisphosphate phosphodiesterase beta-4 [K05858; EC 3.1.4.11]
* 778532: adenylate cyclase type 6 [K08045; EC 4.6.1.1]
* 100181005: adenylate cyclase type 8-like isoform X1 [K08048; EC 4.6.1.1]
* 100176999: adenylate cyclase type 9-like isoform X1 [K08049; EC 4.6.1.1]
* vglut (100169904): MFS transporter, ACS family, solute carrier family 17 (sodium-dependent inorganic phosphate cotransporter), member 6/7/8 [K12302]
* 100181313: MFS transporter, ACS family, solute carrier family 17 (sodium-dependent inorganic phosphate cotransporter), member 9 [K12303]
* 100179935: high-affinity choline transporter 1 isoform X1 [K14387]
* vachtp (445809): MFS transporter, DHA1 family, solute carrier family 18 (vesicular acetylcholine transporter), member A3 [K14636]
* 100185142: amino acid transporter AVT1H-like isoform X3 [K15015]
